# Sulfur relay system - Paenalkalicoccus suaedae
KEGG pathway psua04122
Organism: Paenalkalicoccus suaedae (Prokaryotes > Bacteria > Bacilli > Paenalkalicoccus)
Genes are placed on KEGG's reference pathway by orthology. The organism may not use every step.
Class: Genetic Information Processing > Folding, sorting and degradation

Interactions and regulation (reference wiring, genes placed by orthology)
* FLK61_29085 [iscS]/FLK61_35985 [iscS] activates FLK61_37400 [TST].
* FLK61_29085 [iscS]/FLK61_35985 [iscS] activates FLK61_33595 [tusA].
* FLK61_29085 [iscS]/FLK61_35985 [iscS] activates thiI.
* thiI binds FLK61_23705 [thiF].
* thiS activates FLK61_23705 [thiF].

Genes
* FLK61_29085: cysteine desulfurase [K04487; EC 2.8.1.7]
* FLK61_35985: cysteine desulfurase [K04487; EC 2.8.1.7]
* FLK61_37400: sulfurtransferase [K01011; EC 2.8.1.1, 2.8.1.2]
* FLK61_33595: sulfurtransferase TusA family protein [K04085; EC 2.8.1.-]
* mnmA (FLK61_29090): tRNA 2-thiouridine(34) synthase MnmA [K00566; EC 2.8.1.13]
* thiI (FLK61_35980): tRNA 4-thiouridine(8) synthase ThiI [K03151; EC 2.8.1.4]
* thiS (FLK61_23695): sulfur carrier protein ThiS [K03154]
* FLK61_23705: ThiF family adenylyltransferase [K03148; EC 2.7.7.73]
